EMBL GEMs Enterococcus aquimarinus DSM 17690: Polyprenyl Metabolism
Organism: Enterococcus aquimarinus DSM 17690
3 reactions and 1 gene.
The model file names no subsystems; reactions are grouped by the subsystem or pathway that their identifiers have in BiGG, VMH, KEGG or MetaCyc, so a group may be only a fragment of its pathway.

reaction | equation | compartment | EC | gene rule | PMID
DPPS: Decaprenyl synthase | Farnesyl diphosphate + 7 Isopentenyl diphosphate → 7 Diphosphate + All trans Decaprenyl diphosphate | cytosol | 2.5.1.91 | - | -
UDPDPS: Undecaprenyl-diphosphate synthase | Isopentenyl diphosphate + All trans Decaprenyl diphosphate → Diphosphate + Undecaprenyl diphosphate | cytosol | - | WP_071873662.1 | -
MECDPDH: 2C-methyl-D-erythritol 2,4 cyclodiphosphate dehydratase | 2-C-methyl-D-erythritol 2,4-cyclodiphosphate + H+ → 1-hydroxy-2-methyl-2-(E)-butenyl 4-diphosphate + H2O | cytosol | - | - | -